L-threonine biosynthesis in Chlorobium phaeobacteroides DSM 266

Class: Amino-acid biosynthesis. Proteins placed by automatic annotation (unreviewed entries).

Sub-pathway: L-threonine from L-aspartate
Step 1 of 5: aspartate kinase (EC 2.7.2.4). Genes: Cpha266_2583 (A1BJJ4)
  L-aspartate + ATP = 4-phospho-L-aspartate + ADP [RHEA:23776]
Step 1 of 5: aspartate kinase (EC 2.7.2.4); homoserine dehydrogenase (EC 1.1.1.3). Genes: Cpha266_2542 (A1BJF3)
  L-aspartate + ATP = 4-phospho-L-aspartate + ADP [RHEA:23776]
  L-homoserine + NAD(+) = L-aspartate 4-semialdehyde + NADH + H(+) [RHEA:15757]
  L-homoserine + NADP(+) = L-aspartate 4-semialdehyde + NADPH + H(+) [RHEA:15761]
Step 2 of 5: aspartate-semialdehyde dehydrogenase (EC 1.2.1.11). Genes: asd (Cpha266_2287, A1BIQ2)
  L-aspartate 4-semialdehyde + phosphate + NADP(+) = 4-phospho-L-aspartate + NADPH + H(+) [RHEA:24284]
